Novobiocin biosynthesis - Richelia sinica
KEGG pathway rsin00401
Organism: Richelia sinica (Prokaryotes > Bacteria > Cyanobacteriota > Richelia)
Projected from a reference pathway through KEGG orthologs, so not all of it need apply to this organism.
Only part of this genome's gene assignments is listed here.
Class: Metabolism > Biosynthesis of other secondary metabolites

## Reactions
* L-Tyrosine <=> 3-(4-Hydroxyphenyl)pyruvate. L-Tyrosine + 2-Oxoglutarate <=> 3-(4-Hydroxyphenyl)pyruvate + L-Glutamate (R00734, EC 2.6.1.1, 2.6.1.9). Catalysed by aspartate aminotransferase: B6N60_01179; histidinol-phosphate aminotransferase: B6N60_00801, B6N60_03069.
